# Phvul.001G141900 targets

Organism: Phaseolus vulgaris
Source: PlantRegMap
Method: promoter scan with the factor's binding motif, no further support

Genes with the motif in their promoter (1082):
Phvul.001G000100, Phvul.001G006700, Phvul.001G012500, Phvul.001G012900, Phvul.001G016800, Phvul.001G019600, Phvul.001G020400, Phvul.001G021300, Phvul.001G022800, Phvul.001G023400, Phvul.001G024900, Phvul.001G025500, Phvul.001G025700, Phvul.001G026200, Phvul.001G033200, Phvul.001G034100, Phvul.001G036500, Phvul.001G037200, Phvul.001G039300, Phvul.001G047400, Phvul.001G048200, Phvul.001G048300, Phvul.001G049100, Phvul.001G049600, Phvul.001G052600,
Phvul.001G053200, Phvul.001G054500, Phvul.001G056400, Phvul.001G056600, Phvul.001G058500, Phvul.001G059200, Phvul.001G062700, Phvul.001G062900, Phvul.001G066600, Phvul.001G067800, Phvul.001G068000, Phvul.001G073000, Phvul.001G077000, Phvul.001G082000, Phvul.001G083600, Phvul.001G090800, Phvul.001G096600, Phvul.001G097200, Phvul.001G097500, Phvul.001G099700, Phvul.001G103500, Phvul.001G103900, Phvul.001G105000, Phvul.001G108400, Phvul.001G108600,
Phvul.001G110700, Phvul.001G111300, Phvul.001G111400, Phvul.001G112300, Phvul.001G112400, Phvul.001G112600, Phvul.001G115100, Phvul.001G117000, Phvul.001G118500, Phvul.001G121100, Phvul.001G126400, Phvul.001G128600, Phvul.001G134800, Phvul.001G136600, Phvul.001G136700, Phvul.001G137200, Phvul.001G137900, Phvul.001G147000, Phvul.001G148100, Phvul.001G148900, Phvul.001G150100, Phvul.001G153000, Phvul.001G157200, Phvul.001G159200, Phvul.001G159500,
Phvul.001G161100, Phvul.001G163300, Phvul.001G163700, Phvul.001G170800, Phvul.001G172300, Phvul.001G177300, Phvul.001G177500, Phvul.001G178500, Phvul.001G178600, Phvul.001G180500, Phvul.001G180800, Phvul.001G181200, Phvul.001G181400, Phvul.001G185100, Phvul.001G185700, Phvul.001G191000, Phvul.001G196400, Phvul.001G199600, Phvul.001G200300, Phvul.001G201400, Phvul.001G208800, Phvul.001G210000, Phvul.001G211800, Phvul.001G212000, Phvul.001G214500,
Phvul.001G217000, Phvul.001G217200, Phvul.001G218700, Phvul.001G219200, Phvul.001G220000, Phvul.001G220400, Phvul.001G221900, Phvul.001G222800, Phvul.001G224000, Phvul.001G224100, Phvul.001G228500, Phvul.001G230300, Phvul.001G230500, Phvul.001G231700, Phvul.001G232000, Phvul.001G233700, Phvul.001G239200, Phvul.001G242000, Phvul.001G242700, Phvul.001G242800, Phvul.001G244600, Phvul.001G246300, Phvul.001G249000, Phvul.001G260200, Phvul.001G265600,
Phvul.001G266900, Phvul.002G000400, Phvul.002G001200, Phvul.002G001300, Phvul.002G001500, Phvul.002G002800, Phvul.002G008200, Phvul.002G010700, Phvul.002G018200, Phvul.002G021500, Phvul.002G021700, Phvul.002G033200, Phvul.002G035700, Phvul.002G035800, Phvul.002G038600, Phvul.002G038800, Phvul.002G039000, Phvul.002G039400, Phvul.002G040800, Phvul.002G045000, Phvul.002G049000, Phvul.002G055500, Phvul.002G059300, Phvul.002G062800, Phvul.002G066100,
Phvul.002G066700, Phvul.002G070100, Phvul.002G071400, Phvul.002G076900, Phvul.002G078300, Phvul.002G078400, Phvul.002G081600, Phvul.002G087400, Phvul.002G088500, Phvul.002G090000, Phvul.002G091100, Phvul.002G099600, Phvul.002G101400, Phvul.002G111300, Phvul.002G112100, Phvul.002G112200, Phvul.002G114100, Phvul.002G114700, Phvul.002G116400, Phvul.002G119300, Phvul.002G119700, Phvul.002G119800, Phvul.002G120400, Phvul.002G123800, Phvul.002G124000,
Phvul.002G128300, Phvul.002G129600, Phvul.002G129800, Phvul.002G133000, Phvul.002G139100, Phvul.002G140900, Phvul.002G142000, Phvul.002G142400, Phvul.002G143100, Phvul.002G147300, Phvul.002G147500, Phvul.002G149200, Phvul.002G151800, Phvul.002G160000, Phvul.002G160100, Phvul.002G162500, Phvul.002G163900, Phvul.002G165700, Phvul.002G169600, Phvul.002G170600, Phvul.002G172500, Phvul.002G179800, Phvul.002G185600, Phvul.002G185800, Phvul.002G198000,
Phvul.002G203000, Phvul.002G205600, Phvul.002G207300, Phvul.002G210100, Phvul.002G210200, Phvul.002G211200, Phvul.002G213800, Phvul.002G216400, Phvul.002G217300, Phvul.002G218300, Phvul.002G229700, Phvul.002G229800, Phvul.002G230500, Phvul.002G230900, Phvul.002G232300, Phvul.002G234200, Phvul.002G241600, Phvul.002G242200, Phvul.002G246900, Phvul.002G247900, Phvul.002G252800, Phvul.002G256500, Phvul.002G258400, Phvul.002G264200, Phvul.002G266700,
Phvul.002G275700, Phvul.002G275800, Phvul.002G277000, Phvul.002G280800, Phvul.002G284600, Phvul.002G285300, Phvul.002G294100, Phvul.002G302400, Phvul.002G304300, Phvul.002G306000, Phvul.002G307100, Phvul.002G314400, Phvul.002G314500, Phvul.002G314800, Phvul.002G324700, Phvul.002G325200, Phvul.002G330600, Phvul.002G332300, Phvul.003G001500, Phvul.003G007800, Phvul.003G008600, Phvul.003G010000, Phvul.003G012300, Phvul.003G013400, Phvul.003G016600,
Phvul.003G020300, Phvul.003G031500, Phvul.003G031900, Phvul.003G044900, Phvul.003G050400, Phvul.003G050700, Phvul.003G053000, Phvul.003G053100, Phvul.003G054300, Phvul.003G056000, Phvul.003G061800, Phvul.003G063000, Phvul.003G063700, Phvul.003G064200, Phvul.003G067700, Phvul.003G070000, Phvul.003G074600, Phvul.003G075100, Phvul.003G077900, Phvul.003G084700, Phvul.003G088200, Phvul.003G089500, Phvul.003G090100, Phvul.003G091400, Phvul.003G092400,
Phvul.003G093800, Phvul.003G094100, Phvul.003G096600, Phvul.003G097800, Phvul.003G099100, Phvul.003G099400, Phvul.003G099800, Phvul.003G099900, Phvul.003G100400, Phvul.003G101700, Phvul.003G102600, Phvul.003G106800, Phvul.003G108600, Phvul.003G111200, Phvul.003G112800, Phvul.003G118700, Phvul.003G119200, Phvul.003G121000, Phvul.003G124100, Phvul.003G124500, Phvul.003G124600, Phvul.003G126600, Phvul.003G127100, Phvul.003G128000, Phvul.003G130700,
Phvul.003G135700, Phvul.003G137800, Phvul.003G138100, Phvul.003G138500, Phvul.003G142200, Phvul.003G143000, Phvul.003G144900, Phvul.003G145500, Phvul.003G149700, Phvul.003G150800, Phvul.003G154200, Phvul.003G156600, Phvul.003G158100, Phvul.003G167400, Phvul.003G170800, Phvul.003G171100, Phvul.003G171400, Phvul.003G171600, Phvul.003G172400, Phvul.003G174300, Phvul.003G181600, Phvul.003G189200, Phvul.003G192500, Phvul.003G193400, Phvul.003G197100,
Phvul.003G199400, Phvul.003G201800, Phvul.003G207100, Phvul.003G207400, Phvul.003G207500, Phvul.003G208500, Phvul.003G211800, Phvul.003G212700, Phvul.003G213700, Phvul.003G214800, Phvul.003G216800, Phvul.003G225000, Phvul.003G226500, Phvul.003G227900, Phvul.003G234200, Phvul.003G235700, Phvul.003G235800, Phvul.003G237300, Phvul.003G241000, Phvul.003G243500, Phvul.003G244800, Phvul.003G245200, Phvul.003G247000, Phvul.003G249600, Phvul.003G253200,
Phvul.003G253500, Phvul.003G256800, Phvul.003G257400, Phvul.003G258100, Phvul.003G260500, Phvul.003G261300, Phvul.003G263600, Phvul.003G265900, Phvul.003G267900, Phvul.003G270600, Phvul.003G272600, Phvul.003G278400, Phvul.003G280400, Phvul.003G281800, Phvul.003G287000, Phvul.003G290600, Phvul.003G290700, Phvul.003G291000, Phvul.003G291800, Phvul.003G295400, Phvul.003G295500, Phvul.004G002000, Phvul.004G004600, Phvul.004G004700, Phvul.004G007600,
Phvul.004G011400, Phvul.004G013700, Phvul.004G017700, Phvul.004G019300, Phvul.004G026400, Phvul.004G028700, Phvul.004G039700, Phvul.004G044800, Phvul.004G046100, Phvul.004G046500, Phvul.004G047700, Phvul.004G060900, Phvul.004G061400, Phvul.004G062700, Phvul.004G064200, Phvul.004G073000, Phvul.004G077500, Phvul.004G080200, Phvul.004G086300, Phvul.004G090800, Phvul.004G090900, Phvul.004G093900, Phvul.004G095600, Phvul.004G096800, Phvul.004G098900,
Phvul.004G121200, Phvul.004G122800, Phvul.004G123500, Phvul.004G125900, Phvul.004G127300, Phvul.004G135400, Phvul.004G135500, Phvul.004G136300, Phvul.004G136900, Phvul.004G139700, Phvul.004G140800, Phvul.004G143400, Phvul.004G150800, Phvul.004G151300, Phvul.004G154900, Phvul.004G156300, Phvul.004G158400, Phvul.004G162300, Phvul.004G162600, Phvul.004G163100, Phvul.004G163800, Phvul.004G169400, Phvul.004G170500, Phvul.004G170600, Phvul.004G174500,
Phvul.004G174600, Phvul.004G176800, Phvul.004G177100, Phvul.004G178300, Phvul.004G178700, Phvul.005G000400, Phvul.005G006500, Phvul.005G008200, Phvul.005G008500, Phvul.005G020400, Phvul.005G024300, Phvul.005G025700, Phvul.005G031400, Phvul.005G033400, Phvul.005G035900, Phvul.005G040000, Phvul.005G051300, Phvul.005G055200, Phvul.005G060200, Phvul.005G065200, Phvul.005G065300, Phvul.005G066800, Phvul.005G067800, Phvul.005G068900, Phvul.005G069700,
Phvul.005G070100, Phvul.005G071100, Phvul.005G072000, Phvul.005G082900, Phvul.005G083600, Phvul.005G084200, Phvul.005G088000, Phvul.005G088200, Phvul.005G093500, Phvul.005G094900, Phvul.005G095100, Phvul.005G097100, Phvul.005G103000, Phvul.005G106600, Phvul.005G106900, Phvul.005G107800, Phvul.005G108000, Phvul.005G111200, Phvul.005G115500, Phvul.005G115700, Phvul.005G115800, Phvul.005G116700, Phvul.005G123500, Phvul.005G124300, Phvul.005G124600,
Phvul.005G126600, Phvul.005G131000, Phvul.005G132300, Phvul.005G132800, Phvul.005G140200, Phvul.005G140300, Phvul.005G144200, Phvul.005G145100, Phvul.005G145400, Phvul.005G147200, Phvul.005G148000, Phvul.005G149400, Phvul.005G149700, Phvul.005G149800, Phvul.005G152500, Phvul.005G154100, Phvul.005G154400, Phvul.005G156600, Phvul.005G157300, Phvul.005G157600, Phvul.005G158700, Phvul.005G159100, Phvul.005G160600, Phvul.005G162700, Phvul.005G165700,
Phvul.005G165900, Phvul.005G169600, Phvul.005G170700, Phvul.005G173300, Phvul.005G176700, Phvul.005G178500, Phvul.005G182400, Phvul.006G000300, Phvul.006G000700, Phvul.006G001000, Phvul.006G001700, Phvul.006G003700, Phvul.006G003900, Phvul.006G005200, Phvul.006G006300, Phvul.006G007300, Phvul.006G011600, Phvul.006G011700, Phvul.006G015700, Phvul.006G017100, Phvul.006G025400, Phvul.006G030000, Phvul.006G034600, Phvul.006G034700, Phvul.006G040800,
Phvul.006G041100, Phvul.006G045100, Phvul.006G045700, Phvul.006G050800, Phvul.006G051000, Phvul.006G056700, Phvul.006G058000, Phvul.006G058600, Phvul.006G058800, Phvul.006G062200, Phvul.006G063600, Phvul.006G064000, Phvul.006G065700, Phvul.006G067600, Phvul.006G070600, Phvul.006G072000, Phvul.006G076900, Phvul.006G077600, Phvul.006G077700, Phvul.006G078100, Phvul.006G080000, Phvul.006G085400, Phvul.006G086600, Phvul.006G089200, Phvul.006G097500,
Phvul.006G098100, Phvul.006G103000, Phvul.006G103100, Phvul.006G106900, Phvul.006G108800, Phvul.006G109600, Phvul.006G114000, Phvul.006G118500, Phvul.006G125500, Phvul.006G126000, Phvul.006G126600, Phvul.006G127100, Phvul.006G127200, Phvul.006G132200, Phvul.006G132300, Phvul.006G134600, Phvul.006G134900, Phvul.006G137800, Phvul.006G140500, Phvul.006G142600, Phvul.006G143800, Phvul.006G145600, Phvul.006G146800, Phvul.006G147700, Phvul.006G148600,
Phvul.006G154400, Phvul.006G160800, Phvul.006G161200, Phvul.006G162100, Phvul.006G163200, Phvul.006G168600, Phvul.006G171900, Phvul.006G174700, Phvul.006G177600, Phvul.006G183500, Phvul.006G185400, Phvul.006G187500, Phvul.006G188000, Phvul.006G188900, Phvul.006G190200, Phvul.006G191400, Phvul.006G196300, Phvul.006G198600, Phvul.006G198700, Phvul.006G202500, Phvul.006G204600, Phvul.006G205100, Phvul.006G205400, Phvul.006G209900, Phvul.006G215900,
Phvul.006G218000, Phvul.006G220500, Phvul.006G221000, Phvul.007G002600, Phvul.007G003600, Phvul.007G004200, Phvul.007G004800, Phvul.007G011900, Phvul.007G016000, Phvul.007G020200, Phvul.007G022200, Phvul.007G022800, Phvul.007G028400, Phvul.007G029900, Phvul.007G033800, Phvul.007G034000, Phvul.007G037800, Phvul.007G039500, Phvul.007G040600, Phvul.007G040800, Phvul.007G041900, Phvul.007G042800, Phvul.007G043100, Phvul.007G043300, Phvul.007G043600,
Phvul.007G045400, Phvul.007G053900, Phvul.007G059700, Phvul.007G061500, Phvul.007G066500, Phvul.007G067200, Phvul.007G067600, Phvul.007G071400, Phvul.007G072200, Phvul.007G074400, Phvul.007G074700, Phvul.007G075600, Phvul.007G075900, Phvul.007G077600, Phvul.007G078000, Phvul.007G087800, Phvul.007G089800, Phvul.007G098100, Phvul.007G099700, Phvul.007G103600, Phvul.007G104500, Phvul.007G111700, Phvul.007G111900, Phvul.007G113500, Phvul.007G114100,
Phvul.007G119000, Phvul.007G121500, Phvul.007G125100, Phvul.007G128600, Phvul.007G131200, Phvul.007G132900, Phvul.007G133300, Phvul.007G134400, Phvul.007G134600, Phvul.007G136800, Phvul.007G140700, Phvul.007G141400, Phvul.007G144800, Phvul.007G145300, Phvul.007G145400, Phvul.007G146200, Phvul.007G146900, Phvul.007G149700, Phvul.007G152800, Phvul.007G155000, Phvul.007G157100, Phvul.007G160800, Phvul.007G167300, Phvul.007G170100, Phvul.007G170600,
Phvul.007G172700, Phvul.007G174900, Phvul.007G183000, Phvul.007G185600, Phvul.007G188500, Phvul.007G189200, Phvul.007G189500, Phvul.007G194600, Phvul.007G202200, Phvul.007G204100, Phvul.007G206100, Phvul.007G209500, Phvul.007G212900, Phvul.007G214400, Phvul.007G216800, Phvul.007G218800, Phvul.007G222500, Phvul.007G224500, Phvul.007G227200, Phvul.007G228100, Phvul.007G231500, Phvul.007G234300, Phvul.007G235600, Phvul.007G236300, Phvul.007G241200,
Phvul.007G241900, Phvul.007G242600, Phvul.007G244300, Phvul.007G244400, Phvul.007G244600, Phvul.007G248300, Phvul.007G249500, Phvul.007G252400, Phvul.007G254000, Phvul.007G264700, Phvul.007G267700, Phvul.007G270600, Phvul.007G271800, Phvul.007G275200, Phvul.007G277600, Phvul.008G003100, Phvul.008G006500, Phvul.008G006600, Phvul.008G006900, Phvul.008G007200, Phvul.008G007800, Phvul.008G008600, Phvul.008G009700, Phvul.008G010100, Phvul.008G012500,
Phvul.008G016800, Phvul.008G017500, Phvul.008G019000, Phvul.008G019700, Phvul.008G025600, Phvul.008G034800, Phvul.008G040500, Phvul.008G045900, Phvul.008G046700, Phvul.008G047300, Phvul.008G048700, Phvul.008G051200, Phvul.008G051500, Phvul.008G052200, Phvul.008G053200, Phvul.008G054800, Phvul.008G055400, Phvul.008G055700, Phvul.008G057700, Phvul.008G060100, Phvul.008G070800, Phvul.008G071600, Phvul.008G075600, Phvul.008G075900, Phvul.008G077900,
Phvul.008G082500, Phvul.008G085300, Phvul.008G095800, Phvul.008G100700, Phvul.008G107800, Phvul.008G114200, Phvul.008G114400, Phvul.008G114500, Phvul.008G116000, Phvul.008G120700, Phvul.008G122100, Phvul.008G123700, Phvul.008G127800, Phvul.008G129600, Phvul.008G130800, Phvul.008G134800, Phvul.008G138700, Phvul.008G138800, Phvul.008G139500, Phvul.008G139700, Phvul.008G144000, Phvul.008G147000, Phvul.008G147100, Phvul.008G153200, Phvul.008G154500,
Phvul.008G155100, Phvul.008G156500, Phvul.008G163600, Phvul.008G165500, Phvul.008G165800, Phvul.008G167300, Phvul.008G170800, Phvul.008G172700, Phvul.008G173900, Phvul.008G174700, Phvul.008G176400, Phvul.008G180600, Phvul.008G181900, Phvul.008G184600, Phvul.008G185700, Phvul.008G188900, Phvul.008G189900, Phvul.008G190400, Phvul.008G195800, Phvul.008G195900, Phvul.008G199500, Phvul.008G207000, Phvul.008G207100, Phvul.008G207900, Phvul.008G210500,
Phvul.008G210600, Phvul.008G212600, Phvul.008G215500, Phvul.008G215800, Phvul.008G216000, Phvul.008G217600, Phvul.008G217700, Phvul.008G223100, Phvul.008G228700, Phvul.008G230200, Phvul.008G232300, Phvul.008G233900, Phvul.008G238900, Phvul.008G239200, Phvul.008G240100, Phvul.008G250300, Phvul.008G253800, Phvul.008G256000, Phvul.008G259800, Phvul.008G262900, Phvul.008G272200, Phvul.008G273500, Phvul.008G274200, Phvul.008G277000, Phvul.008G277400,
Phvul.008G280200, Phvul.008G285400, Phvul.008G287300, Phvul.008G287600, Phvul.008G289000, Phvul.009G000300, Phvul.009G005900, Phvul.009G006100, Phvul.009G006900, Phvul.009G007600, Phvul.009G009300, Phvul.009G012500, Phvul.009G024000, Phvul.009G027400, Phvul.009G028400, Phvul.009G038800, Phvul.009G039700, Phvul.009G041400, Phvul.009G049800, Phvul.009G054800, Phvul.009G057700, Phvul.009G064200, Phvul.009G064800, Phvul.009G065700, Phvul.009G067700,
Phvul.009G069300, Phvul.009G069600, Phvul.009G070100, Phvul.009G071900, Phvul.009G072300, Phvul.009G075900, Phvul.009G080700, Phvul.009G081300, Phvul.009G083800, Phvul.009G084300, Phvul.009G084500, Phvul.009G085300, Phvul.009G085700, Phvul.009G085900, Phvul.009G088000, Phvul.009G092600, Phvul.009G104300, Phvul.009G105600, Phvul.009G107400, Phvul.009G110300, Phvul.009G111100, Phvul.009G113000, Phvul.009G113600, Phvul.009G114900, Phvul.009G119900,
Phvul.009G120400, Phvul.009G126400, Phvul.009G126500, Phvul.009G128300, Phvul.009G129300, Phvul.009G132500, Phvul.009G134400, Phvul.009G135700, Phvul.009G137900, Phvul.009G139700, Phvul.009G143400, Phvul.009G143500, Phvul.009G143600, Phvul.009G145600, Phvul.009G147800, Phvul.009G154000, Phvul.009G154200, Phvul.009G156500, Phvul.009G158000, Phvul.009G159600, Phvul.009G159800, Phvul.009G162500, Phvul.009G166000, Phvul.009G167300, Phvul.009G168400,
Phvul.009G169200, Phvul.009G172800, Phvul.009G174100, Phvul.009G177900, Phvul.009G185900, Phvul.009G186700, Phvul.009G187700, Phvul.009G189100, Phvul.009G191600, Phvul.009G192400, Phvul.009G193100, Phvul.009G194300, Phvul.009G195300, Phvul.009G198400, Phvul.009G199800, Phvul.009G211000, Phvul.009G213200, Phvul.009G213600, Phvul.009G218200, Phvul.009G220300, Phvul.009G221900, Phvul.009G223200, Phvul.009G226200, Phvul.009G227600, Phvul.009G232100,
Phvul.009G232700, Phvul.009G234300, Phvul.009G236100, Phvul.009G238400, Phvul.009G239000, Phvul.009G240900, Phvul.009G241200, Phvul.009G241800, Phvul.009G245200, Phvul.009G247800, Phvul.009G251700, Phvul.009G252000, Phvul.009G254500, Phvul.009G257000, Phvul.009G257900, Phvul.009G259900, Phvul.010G002400, Phvul.010G005700, Phvul.010G006800, Phvul.010G012500, Phvul.010G013200, Phvul.010G017100, Phvul.010G021600, Phvul.010G026300, Phvul.010G028100,
Phvul.010G034800, Phvul.010G036300, Phvul.010G037700, Phvul.010G038300, Phvul.010G042300, Phvul.010G048200, Phvul.010G052700, Phvul.010G053200, Phvul.010G059000, Phvul.010G065600, Phvul.010G067800, Phvul.010G074000, Phvul.010G074100, Phvul.010G075600, Phvul.010G077800, Phvul.010G079600, Phvul.010G086500, Phvul.010G090300, Phvul.010G090900, Phvul.010G097900, Phvul.010G098500, Phvul.010G098700, Phvul.010G099200, Phvul.010G100300, Phvul.010G108400,
Phvul.010G108500, Phvul.010G111700, Phvul.010G112700, Phvul.010G114900, Phvul.010G116100, Phvul.010G118900, Phvul.010G119700, Phvul.010G124200, Phvul.010G126500, Phvul.010G128200, Phvul.010G129200, Phvul.010G133800, Phvul.010G135000, Phvul.010G138600, Phvul.010G141300, Phvul.010G141500, Phvul.010G143400, Phvul.010G148300, Phvul.010G151400, Phvul.010G156700, Phvul.010G157500, Phvul.010G159300, Phvul.010G163200, Phvul.010G163600, Phvul.011G001200,
Phvul.011G002100, Phvul.011G010900, Phvul.011G012100, Phvul.011G015100, Phvul.011G015200, Phvul.011G016700, Phvul.011G022400, Phvul.011G028200, Phvul.011G029000, Phvul.011G034100, Phvul.011G038000, Phvul.011G038400, Phvul.011G038900, Phvul.011G043100, Phvul.011G043800, Phvul.011G044300, Phvul.011G047000, Phvul.011G047200, Phvul.011G049300, Phvul.011G051000, Phvul.011G055100, Phvul.011G058500, Phvul.011G062600, Phvul.011G066400, Phvul.011G073700,
Phvul.011G077200, Phvul.011G082300, Phvul.011G085100, Phvul.011G085400, Phvul.011G085700, Phvul.011G090000, Phvul.011G090600, Phvul.011G094400, Phvul.011G094700, Phvul.011G094800, Phvul.011G096400, Phvul.011G097800, Phvul.011G099500, Phvul.011G102000, Phvul.011G105700, Phvul.011G107300, Phvul.011G109200, Phvul.011G113000, Phvul.011G116100, Phvul.011G123500, Phvul.011G124900, Phvul.011G134600, Phvul.011G136700, Phvul.011G139400, Phvul.011G139700,
Phvul.011G142300, Phvul.011G151000, Phvul.011G153400, Phvul.011G155100, Phvul.011G158900, Phvul.011G159200, Phvul.011G160400, Phvul.011G162100, Phvul.011G166800, Phvul.011G167200, Phvul.011G168200, Phvul.011G174600, Phvul.011G177700, Phvul.011G178000, Phvul.011G178800, Phvul.011G179500, Phvul.011G180600, Phvul.011G180700, Phvul.011G185200, Phvul.011G187600, Phvul.011G197300, Phvul.011G203500, Phvul.011G207900, Phvul.011G211700, Phvul.011G214500,
Phvul.L000400, Phvul.L005900, Phvul.L006500, Phvul.L008100, Phvul.L008400, Phvul.L008800, Phvul.L010700
